Degradation of flavonoids - Azospirillum argentinense
KEGG pathway aare00946
Organism: Azospirillum argentinense (Prokaryotes > Bacteria > Alphaproteobacteria > Azospirillum)
Genes are placed on KEGG's reference pathway by orthology. The organism may not use every step.
Class: Metabolism > Biosynthesis of other secondary metabolites

Flavonoids are polyphenolic compounds with the C6-C3-C6 skeleton structure. Natural flavonoids, including their O-glycoside and C-glycoside forms, are synthesized as plant secondary metabolites and thus ubiquitously found in foods of plant origin. Because of the potential health benefits of dietary flavonoids, there has been much interest in characterizing the involvement of gut microbiome and identifying key metabolites and their interactions. For example, equol metabolized from soy products is known to have estrogenic activity.

## Reactions
* Daidzin => Daidzein. Daidzin + H2O <=> Daidzein + beta-D-Glucose (R13051, EC 3.2.1.21). Catalysed by beta-glucosidase: D3093_22390, D3093_25910, D3093_25915, D3093_25955.
* Genistin => Genistein. Genistin + H2O <=> Genistein + beta-D-Glucose (R13052, EC 3.2.1.21). Catalysed by beta-glucosidase: D3093_22390, D3093_25910, D3093_25915, D3093_25955.
* Isoquercitrin => Quercetin. Isoquercitrin + H2O <=> Quercetin + beta-D-Glucose (R13065, EC 3.2.1.21). Catalysed by beta-glucosidase: D3093_22390, D3093_25910, D3093_25915, D3093_25955.
* Naringenin 7-O-beta-D-glucoside => Naringenin. Naringenin 7-O-beta-D-glucoside + H2O <=> Naringenin + beta-D-Glucose (R13081, EC 3.2.1.21). Catalysed by beta-glucosidase: D3093_22390, D3093_25910, D3093_25915, D3093_25955.
